Organism: Pseudomonas pohangensis. Proteins placed by automatic annotation (unreviewed entries).

Sub-pathway: phosphatidylglycerol from CDP-diacylglycerol
Step 2 of 2: phosphatidylglycerophosphatase (EC 3.1.3.27). Genes: SAMN05216296_0240 (A0A1H2E177)
  a 1,2-diacyl-sn-glycero-3-phospho-(1'-sn-glycero-3'-phosphate) + H2O = a 1,2-diacyl-sn-glycero-3-phospho-(1'-sn-glycerol) + phosphate [RHEA:33751]

Pathway: phosphatidylglycerol biosynthesis (phospholipid metabolism) in Pseudomonas pohangensis.
